Protein lipoylation via exogenous pathway in Achromobacter spanius

Class: Protein modification. Proteins placed by automatic annotation (unreviewed entries).

Sub-pathway: protein N(6)-(lipoyl)lysine from lipoate
Step 1 of 2: lipoate--protein ligase (EC 6.3.1.20). Genes: CLM73_11725 (A0A2S0IG09)
  L-lysyl-[lipoyl-carrier protein] + (R)-lipoate + ATP = N(6)-[(R)-lipoyl]-L-lysyl-[lipoyl-carrier protein] + AMP + diphosphate + H(+) [RHEA:49288]
